Organism: Brassica napus
Source: MapMan bin assignment (PLAZA 5.0)

Genes assigned to this bin (8):
A04p32050, A05p02780, C02p59940, C04p03370, C04p16200, C04p16220, C04p69570, C09p44920

MapMan bin: Protein translocation > mitochondrion > inner mitochondrion membrane TIM translocation system > component B14-7
Identifier: 23.2.3.8
Parent bin: Protein translocation > mitochondrion > inner mitochondrion membrane TIM translocation system
